A KEGG organism pathway
Organism: Staphylococcus casei (Prokaryotes > Bacteria > Bacilli > Staphylococcus)
The steps and any description are KEGG's general ones. This genome's genes are matched to them by orthology.

Interactions and regulation (reference wiring, genes placed by orthology)
Key: -> activation, -| inhibition, => induced expression, =| repressed expression, --- binding, -+- dissociation, ..> indirect effect, -/- lost interaction, ... state change.
bla -| beta-Lactam antibiotics
beta-Lactam antibiotics -| QMO72_08775 [pbpA]; QMO72_07270 [mrcA]; QMO72_06800 [pbp3]; QMO72_11085 [abcA]
beta-Lactam antibiotics -> QMO72_09620 [oppA] group (QMO72_09620 [oppA], QMO72_09640 [oppB], QMO72_09635 [oppC], QMO72_09625 [oppF]) (indirect effect)

Genes
QMO72_09620: peptide ABC transporter substrate-binding protein [K15580]
QMO72_09640: ABC transporter permease [K15581]
QMO72_09635: ABC transporter permease [K15582]
QMO72_09625: ATP-binding cassette domain-containing protein [K10823]
bla (QMO72_11605): class A beta-lactamase [K18766; EC 3.5.2.6]
QMO72_11085: ABC transporter ATP-binding protein [K18104; EC 7.6.2.2]
QMO72_08775: penicillin-binding transpeptidase domain-containing protein [K12552; EC 3.4.-.-]
QMO72_06800: penicillin-binding protein 2 [K12553; EC 3.4.-.-]
QMO72_07270: transglycosylase domain-containing protein [K05366; EC 2.4.99.28, 3.4.16.4]

Name of this pathway: beta-Lactam resistance - Staphylococcus casei
KEGG pathway scaq01501
Class: Human Diseases > Drug resistance: antimicrobial
